Organism: Legionella geestiana. Proteins placed by automatic annotation (unreviewed entries).

Sub-pathway: 7,8-dihydroneopterin triphosphate from GTP
Step 1 of 1: GTP cyclohydrolase I (EC 3.5.4.16). Genes: folE (Lgee_0316, A0A0W0U968)
  GTP + H2O = 7,8-dihydroneopterin 3'-triphosphate + formate + H(+) [RHEA:17473]

Pathway: 7,8-dihydroneopterin triphosphate biosynthesis (cofactor biosynthesis) in Legionella geestiana.
